# Hypomyelinating Leukodystrophy 28

Organism: Mus musculus
Source: Rat Genome Database disease ontology annotations
Evidence codes: ISO sequence orthology

An autosomal recessive disorder characterized by developmental delay and nystagmus in infancy, followed by significant learning disabilities and progressive motor deterioration within the first decade. Caused by homozygous mutation in the MAL gene on chromosome 2q11.

Genes annotated directly (1):
- Mal (myelin and lymphocyte protein, T cell differentiation protein): ISO from ClinVar; ISO from OMIM

Identifier: DOID:9009234
Synonyms: HLD28
Parent terms: is a hypomyelinating leukodystrophy
